Organism: Streptomyces bungoensis. Proteins placed by automatic annotation (unreviewed entries).

Member: thymidylate synthase (FAD) (EC 2.1.1.148). Genes: thyX (AQJ66_35365, A0A101SKR5)
  dUMP + (6R)-5,10-methylene-5,6,7,8-tetrahydrofolate + NADPH + H(+) = dTMP + (6S)-5,6,7,8-tetrahydrofolate + NADP(+) [RHEA:29043]

Pathway: dTTP biosynthesis (pyrimidine metabolism) in Streptomyces bungoensis.
